Teichoic acid biosynthesis in Caldicellulosiruptor kronotskyensis 2002

Class: Cell wall biogenesis. Proteins placed by automatic annotation (unreviewed entries).

Member: N-acetylglucosaminyldiphosphoundecaprenol N-acetyl-beta-D-mannosaminyltransferase (EC 2.4.1.187). Genes: Calkro_0595 (E4SEK2)
  UDP-N-acetyl-alpha-D-mannosamine + N-acetyl-alpha-D-glucosaminyl-di-trans,octa-cis-undecaprenyl diphosphate = N-acetyl-beta-D-mannosaminyl-(1->4)-N-acetyl-alpha-D-glucosaminyl di-trans,octa-cis-undecaprenyl diphosphate + UDP + H(+) [RHEA:16053]
